One subsystem of phaeogem Pylaiella littoralis, a genome-scale metabolic model of Pylaiella littoralis: 3 reactions and 9 genes.

- UDP-N-acetyl-α-D-galactosamine + a 3-O-[N-acetyl-β-D-glucosaminyl-(1→4)-α-D-mannosyl)]-(Ser/Thr)-[protein] => H+ + a 3-O-[N-acetyl-β-D-galactosaminyl-(1→3)-N-acetyl-β-D-glucosaminyl-(1→4)-α-D-mannosyl]-(Ser/Thr)-[protein] + UDP in the cytosol. RXN-19398, encoded by (P_littoralis_Contig10_48_2) or (P_littoralis_Contig140_64_3).
- a dolichyl β-D-mannosyl phosphate + a [protein]-(L-serine/L-threonine) => a dolichyl phosphate + a 3-O-(α-D-mannosyl)-(Ser/Thr)-[protein] + H+ in the cytosol. dolichol phosphomannose-protein mannosyltransferase, encoded by (P_littoralis_Contig108_75_1) or (P_littoralis_Contig54_73_3) or (P_littoralis_Contig256_59_1) or (P_littoralis_Contig176_72_1).
- GDP-α-D-mannose + a dolichyl phosphate => a dolichyl β-D-mannosyl phosphate + GDP in the cytosol. dolichyl-phosphate beta-D-mannosyltransferase, encoded by (P_littoralis_Contig261_27_1) or (P_littoralis_Contig108_75_1) or (P_littoralis_Contig1327_7_1) or (P_littoralis_Contig176_72_1) or (P_littoralis_Contig69_8_1).

Genes: P_littoralis_Contig108_75_1, P_littoralis_Contig54_73_3, P_littoralis_Contig256_59_1, P_littoralis_Contig176_72_1, P_littoralis_Contig261_27_1, P_littoralis_Contig1327_7_1, P_littoralis_Contig69_8_1, P_littoralis_Contig10_48_2, P_littoralis_Contig140_64_3

Subsystem: protein O-mannosylation III (mammals, core M3)